TCA cycle in Akkermansia muciniphila ATCC BAA-835

Genome GCF_000020225.1 (Verrucomicrobiota); 12 of 16 orthologous groups present.

- GltA, Citrate synthase (COG0372; EC 2.3.3.16): AMUC_RS08415 (WP_012420608.1, 380 aa)
  oxaloacetate + acetyl-CoA + H2O = citrate + CoA + H(+)
- AcnA, Aconitase A (COG1048; EC 4.2.1.3): AMUC_RS04885 (WP_233420571.1, 991 aa)
  citrate = D-threo-isocitrate
- Icd, Isocitrate dehydrogenase (COG0538; EC 1.1.1.42): AMUC_RS10035 (WP_012420908.1, 415 aa)
  D-threo-isocitrate + NADP(+) = 2-oxoglutarate + CO2 + NADPH
- LeuB, Isocitrate dehydrogenase (COG0473; EC 1.1.1.42): AMUC_RS04235 (WP_012419834.1, 369 aa)
  D-threo-isocitrate + NADP(+) = 2-oxoglutarate + CO2 + NADPH
- SucA, 2-oxoglutarate dehydrogenase complex, dehydrogenase (E1) component (COG0567; EC 1.2.4.2): AMUC_RS09040 (WP_012420726.1, 921 aa)
  N(6)-[(R)-lipoyl]-L-lysyl-[protein] + 2-oxoglutarate + H(+) = N(6)-[(R)-S(8)-succinyldihydrolipoyl]-L-lysyl-[protein] + CO2
- SucD, Succinyl-CoA synthetase, alpha subunit (COG0074; EC 6.2.1.5): AMUC_RS09150 (WP_012420745.1, 295 aa)
  succinate + ATP + CoA = succinyl-CoA + ADP + phosphate
- SucC, Succinyl-CoA synthetase, beta subunit (COG0045; EC 6.2.1.5): AMUC_RS09155 (WP_012420746.1, 393 aa)
  succinate + ATP + CoA = succinyl-CoA + ADP + phosphate
- SdhA, Succinate dehydrogenase, flavoprotein subunit (COG1053; EC 1.3.5.1): AMUC_RS05290 (WP_012420029.1, 652 aa)
  a quinone + succinate = fumarate + a quinol
- SdhB/FrdB, Succinate dehydrogenase, Fe-S protein subunit (COG0479; EC 1.3.5.1): AMUC_RS04315 (WP_012419848.1, 1192 aa), AMUC_RS05285 (WP_012420028.1, 255 aa)
  a quinone + succinate = fumarate + a quinol
- TtdA, Fumarate hydratase class I, N-terminal domain (COG1951; EC 4.2.1.2): AMUC_RS11440 (WP_269149306.1, 535 aa)
  (S)-malate = fumarate + H2O
- FumA, Fumarate hydratase class I, C-terminal domain (COG1838; EC 4.2.1.2): AMUC_RS11440 (WP_269149306.1, 535 aa)
  (S)-malate = fumarate + H2O
- Mdh, Malate dehydrogenase (COG0039; EC 1.1.1.37): AMUC_RS07690 (WP_012420473.1, 329 aa)
  (S)-malate + NAD(+) = oxaloacetate + NADH + H(+)
Not found in this genome: AcnB (COG1049), IcdM (COG2838), FumC (COG0114), AllD (COG2055)
